Organism: Fragaria vesca
Source: MapMan bin assignment (PLAZA 5.0)

Subgroup 1 (2):
FvH4_5g39620, FvH4_7g21240

MapMan bin: Protein modification > glycosylation > N-linked glycosylation > paucimannosidic N-glycan formation
Identifier: 18.1.1.7
Parent bin: Protein modification > glycosylation > N-linked glycosylation
Child terms with annotated genes: Protein modification > glycosylation > N-linked glycosylation > paucimannosidic N-glycan formation > beta-N-acetylhexosaminidase (HEXO) (2)
